# Cell wall organisation > cutin and suberin > cutin polyester biosynthesis

Organism: Salvia bowleyana
Source: MapMan bin assignment (PLAZA 5.0)

Cell wall organisation > cutin and suberin > cutin polyester biosynthesis > lysophospholipase (BDG) (3):
- SalBow1G0057
- SalBow6G3456
- SalBow6G6431

Cell wall organisation > cutin and suberin > cutin polyester biosynthesis > cutin synthase (DCR) (1):
SalBow4G1904

Identifier: 21.9.5
Parent bin: Cell wall organisation > cutin and suberin
Child terms with annotated genes: Cell wall organisation > cutin and suberin > cutin polyester biosynthesis > lysophospholipase (BDG) (3); Cell wall organisation > cutin and suberin > cutin polyester biosynthesis > cutin synthase (DCR) (1)
